Organism: Alteraurantiacibacter buctensis. Proteins placed by automatic annotation (unreviewed entries).

Sub-pathway: D-ribulose 5-phosphate from D-glucose 6-phosphate (oxidative stage)
Step 1 of 3: glucose-6-phosphate dehydrogenase (NADP(+)) (EC 1.1.1.49); glucose-6-phosphate dehydrogenase [NAD(P)(+)] (EC 1.1.1.363). Genes: zwf (GRI99_16540, A0A844Z1L6)
  D-glucose 6-phosphate + NADP(+) = 6-phospho-D-glucono-1,5-lactone + NADPH + H(+) [RHEA:15841]

Pathway: pentose phosphate pathway (carbohydrate degradation) in Alteraurantiacibacter buctensis.
